Nutrient uptake > phosphorus assimilation > phosphate homeostasis
Eragrostis curvula, MapMan bin assignment (PLAZA 5.0)

Identifier: 25.3.3
Parent bin: Nutrient uptake > phosphorus assimilation
Child terms with annotated genes: Nutrient uptake > phosphorus assimilation > phosphate homeostasis > E2 ubiquitin-conjugating protein (PHO2) (3); Nutrient uptake > phosphorus assimilation > phosphate homeostasis > E3 ubiquitin ligase (NLA) (3)

Nutrient uptake > phosphorus assimilation > phosphate homeostasis > E2 ubiquitin-conjugating protein (PHO2) (3):
EJB05_31801 EJB05_53722 EJB05_54028

Nutrient uptake > phosphorus assimilation > phosphate homeostasis > E3 ubiquitin ligase (NLA) (3):
EJB05_10568, EJB05_10574, EJB05_05372
